Pathway: Bacterial invasion of epithelial cells - Drosophila hydei
KEGG pathway dhe05100
Organism: Drosophila hydei (Eukaryotes > Animals > Insects > Diptera)
Genes are placed on KEGG's reference pathway by orthology. The organism may not use every step.
Class: Human Diseases > Infectious disease: bacterial

Interactions and regulation (reference wiring, genes placed by orthology)
  arm is linked to alpha-Cat (relation type not given).
  Src64B activates Cortactin and Fak.
  Cortactin activates shi.
  mys activates Ilk.
  Ilk phosphorylates Pax.
  Pax activates 111595218 [ACTB_G1] group (111595218 [ACTB_G1], 111597353 [ACTB_G1], 111599234 [ACTB_G1], 111602093 [ACTB_G1], 111603208 [ACTB_G1], 111605496 [ACTB_G1]).
  Pi3K21B/Pi3K92E activates Cdc42.
  Cdc42 activates WASp/111593399 [WASL].
  WASp/111593399 [WASL] activates Arp2 group (Arp2, Arp3, Arpc5, Arpc4, Arpc3B, Arpc3A, Arpc1, Arpc2).
  Arp2 group activates 111595218 [ACTB_G1] group.
  Crk activates mbc.
  mbc activates RhoL group (RhoL, Rac1, Rac2, Mtl).
  Ced-12 activates mbc.
  Rho1/111595628 [RHOA] activates 111595218 [ACTB_G1] group.
  Vinc activates 111595218 [ACTB_G1] group.

Genes
  arm (111596823): armadillo segment polarity protein isoform X1 [K02105]
  alpha-Cat (111598591): catenin alpha [K05691]
  Pi3K21B (111602464): phosphatidylinositol 3-kinase regulatory subunit gamma [K02649]
  Pi3K92E (111600712): phosphatidylinositol 4,5-bisphosphate 3-kinase catalytic subunit delta isoform [K00922; EC 2.7.1.153]
  Crk (111598393): adapter molecule Crk isoform X1 [K04438]
  mbc (111602637): dedicator of cytokinesis protein 1 isoform X1 [K13708]
  Cdc42 (111593412): cdc42 homolog [K04393]
  RhoL (111593323): ras-like GTP-binding protein RhoL isoform X1 [K04392]
  Rac1 (111595393): ras-related protein Rac1 [K04392]
  Rac2 (111602902): ras-related protein Rac2 [K04392]
  Mtl (111603496): ras-related C3 botulinum toxin substrate 1 [K04392]
  111593399: basic proline-rich protein [K23612]
  WASp (111596146): neural Wiskott-Aldrich syndrome protein [K23612]
  Arp2 (111593080): actin-related protein 2 isoform X1 [K17260]
  Arp3 (111601733): actin-related protein 3 [K18584]
  Arpc1 (111594687): actin-related protein 2/3 complex subunit 1A-B [K05757]
  Arpc2 (111599156): actin-related protein 2/3 complex subunit 2 [K05758]
  Arpc3B (111598310): actin-related protein 2/3 complex subunit 3 [K05756]
  Arpc3A (111603437): actin-related protein 2/3 complex subunit 3 [K05756]
  Arpc4 (111597138): actin-related protein 2/3 complex subunit 4 [K05755]
  Arpc5 (111596063): actin-related protein 2/3 complex subunit 5-A [K05754]
  111595218: actin, indirect flight muscle [K05692]
  111597353: actin-5C [K05692]
  111599234: actin, larval muscle [K05692]
  111602093: actin-57B [K05692]
  111603208: actin-42A [K05692]
  111605496: actin-87E [K05692]
  Septin1 (111598158): septin-1 [K16942]
  Septin2 (111600736): septin-2 isoform X1 [K16939]
  Cbl (111602911): E3 ubiquitin-protein ligase CBL-B-B isoform X1 [K04707; EC 2.3.2.27]
  Shc (111603738): SHC-transforming protein 1 [K06279]
  shi (111598181): dynamin isoform X1 [K01528; EC 3.6.5.5]
  Clc (111600954): clathrin light chain [K04645]
  Chc (111602804): clathrin heavy chain [K04646]
  Cortactin (111596430): hematopoietic lineage cell-specific protein [K06106]
  Src64B (111599411): tyrosine-protein kinase Src64B isoform X1 [K05704; EC 2.7.10.2]
  Fak (111600150): focal adhesion kinase 1 isoform X1 [K05725; EC 2.7.10.2]
  Pax (111592664): leupaxin isoform X1 [K05760]
  mys (111597246): integrin beta-PS isoform X1 [K05719]
  Ilk (111594364): integrin-linked protein kinase homolog pat-4 [K06272; EC 2.7.11.1]
  PolZ2 (111598582): mitotic spindle assembly checkpoint protein MAD2B [K13728]
  Ced-12 (111602445): engulfment and cell motility protein 1 [K12366]
  Rho1 (111594019): ras-like GTP-binding protein Rho1 [K04513]
  111595628: ras-like GTP-binding protein Rho1 [K04513]
  Vinc (111596811): vinculin isoform X1 [K05700]
